MapMan bin: Protein biosynthesis > mRNA quality control > NMD Nonsense-Mediated Decay > effector protein (SMG7)
Species: Daucus carota
Database: MapMan bin assignment (PLAZA 5.0)
Identifier: 17.3.2.6
Parent bin: Protein biosynthesis > mRNA quality control > NMD Nonsense-Mediated Decay

Genes assigned to this bin (2):
- DCAR_008578
- DCAR_013639
